L-proline degradation into L-glutamate in Streptomyces paradoxus

Class: Amino-acid degradation. Proteins placed by automatic annotation (unreviewed entries).

Sub-pathway: L-glutamate from L-proline
Step 1 of 2: proline dehydrogenase (EC 1.5.5.2). Genes: HNR57_005941 (A0A7W9TIH0)
  L-proline + a quinone = (S)-1-pyrroline-5-carboxylate + a quinol + H(+) [RHEA:23784]
Step 2 of 2: L-glutamate gamma-semialdehyde dehydrogenase (EC 1.2.1.88). Genes: HNR57_005942 (A0A7W9WK27)
  L-glutamate 5-semialdehyde + NAD(+) + H2O = L-glutamate + NADH + 2 H(+) [RHEA:30235]
